One subsystem of 2763659.3 (emmamglass/ProbioticsAndWomensHealth), a genome-scale metabolic model of Fumia xinanensis: 68 reactions and 75 genes.
The model file names no subsystems; reactions are grouped by the subsystem or pathway that their identifiers have in BiGG, VMH, KEGG or MetaCyc, so a group may be only a fragment of its pathway.
Gene identifiers with a prefix, such as rpc:RPC_4017, appear to be sequence matches in KEGG and can belong to other species.

reaction | equation | compartment | EC | gene rule | PMID
Sulfate Adenylyltransferase | APS + PPi => Sulfate + ATP | cytosol | 2.7.7.4 | rpc:RPC_4017 or fer:FNB15_04195 or pmob:HG718_01310 or nio:NITINOP_1277 or cdq:BOQ54_18705 or rpb:RPB_1042 | -
Adenylylsulfate Kinase | ATP + APS <=> 3-phosphoadenylylsulfate + ADP + H+ | cytosol | 2.7.1.25 | rpc:RPC_4017 or fer:FNB15_04195 or pmob:HG718_01310 or nio:NITINOP_1277 or cdq:BOQ54_18705 or rpb:RPB_1042 | -
3.6.4.9-RXN | H2O + ATP => ADP + Phosphate + H+ | cytosol | 3.6.1.15, 3.6.1.3, 3.6.1.5 | rbp:B6259_00435 or npn:JI59_22805 or fpla:A4U99_05995 or aft:BBF96_01750 or saf:SULAZ_1426 or kge:TQ33_1475 or lacs:H4075_07010 or baco:OXB_1103 or aaxa:NCTC10138_00241 | -
Adenylate Cyclase, Nucleus | ATP => cAMP + PPi + H+ | cytosol | 4.6.1.1 | ter:Tery_3412 or bof:FQV39_14950 or rga:RGR602_CH00817 or arp:NIES39_E02730 or oac:Oscil6304_3947 or lfs:HFV01_24045 or aba:Acid345_2395 or lep:Lepto7376_4199 or len:LEP3755_10520 or dar:Daro_1897 or rhl:LPU83_pLPU83d0820 or mtun:MTUNDRAET4_3141 or emx:FKV68_21460 or noh:G5V57_28390 | -
Adenosine 3',5'-Phosphate 5'-Nucleotidohydrolase, Nucleus | H2O + cAMP => AMP + H+ | cytosol | 3.1.4.17, 3.1.4.53 | ccoh:SAMEA4530647_0482 | -
Guanylate Cyclase, Nucleus | GTP => cGMP + PPi + H+ | cytosol | 4.6.1.1, 4.6.1.2 | ter:Tery_3412 or bof:FQV39_14950 or rga:RGR602_CH00817 or arp:NIES39_E02730 or oac:Oscil6304_3947 or lfs:HFV01_24045 or aba:Acid345_2395 or lep:Lepto7376_4199 or len:LEP3755_10520 or dar:Daro_1897 or rhl:LPU83_pLPU83d0820 or mtun:MTUNDRAET4_3141 or emx:FKV68_21460 or noh:G5V57_28390 | -
Glutamine Ribosylpyrophosphate 5-Phosphate Amidotransferase | H2O + L-Glutamine + PRPP => 5-Phosphoribosylamine + PPi + L-Glutamate + H+ | cytosol | 2.4.2.14 | cso:CLS_04010 or eel:EUBELI_00452 | -
Phosphoribosylglycinamide Synthetase | ATP + Glycine + 5-Phosphoribosylamine => GAR + ADP + Phosphate + H+ | cytosol | 6.3.4.13 | ccel:CCDG5_0418 | -
Phosphoribosylglycinamide Formyltransferase | 10-Formyltetrahydrofolate + GAR <=> H+ + Tetrahydrofolate + N-Formyl-GAR | cytosol | 2.1.2.2 | rch:RUM_18630 | -
10-Formyltetrahydrofolate:5'-phosphoribosyl-5-amino-4- | 10-Formyltetrahydrofolate + AICAR <=> Tetrahydrofolate + FAICAR | cytosol | 2.1.2.3 | ruk:A4V00_16815 | -
IMP 1,2-hydrolase (decyclizing) | FAICAR => H2O + IMP | cytosol | 2.1.2.3, 3.5.4.10 | cle:Clole_3208 or ruk:A4V00_16815 | -
IMP dehydrogenase | IMP + H2O + NAD <=> XMP + NADH + H+ | cytosol | 1.1.1.205 | ddh:Desde_2685 or ccel:CCDG5_1923 or mfo:Metfor_1271 | -
Gmp Synthetase | NH3 + ATP + XMP => GMP + PPi + AMP + 3 H+ | cytosol | 6.3.4.1, 6.3.5.2 | pdi:BDI_1828 or ccl:Clocl_3083 | -
Guanylate Kinase | ATP + H+ + GMP <=> ADP + GDP | cytosol | 2.7.4.8 | cso:CLS_26860 | -
5'-AMP nucleotidase | H2O + GMP <=> Phosphate + Guanosine | cytosol | 3.1.3.5 | pswu:SY83_03090 | -
GMP synthase | H2O + ATP + L-Glutamine + XMP => PPi + AMP + L-Glutamate + 3 H+ + GMP | cytosol | 6.3.5.2 | pdi:BDI_1828 or ccl:Clocl_3083 | -
Xanthosine 5'-Phosphate Phosphohydrolase | H2O + XMP => Xanthosine + Phosphate | cytosol | 3.1.3.5 | pswu:SY83_03090 | -
ADENYLOSUCCINATE-SYNTHASE-RXN | GTP + L-Aspartate + IMP => Adenylosuccinate + Phosphate + GDP + 2 H+ | cytosol | 6.3.4.4 | phx:KGNDJEFE_02188 | -
6-N-(1,2-dicarboxyethyl)AMP AMP-lyase | Adenylosuccinate <=> AMP + Fumarate | cytosol | 4.3.2.2 | rch:RUM_02680 | -
6-N-(1,2-Dicarboxyethyl)Amp Amp-Lyase | SAICAR <=> Fumarate + AICAR | cytosol | 4.3.2.2 | rch:RUM_02680 | -
5'-AMP nucleotidase | H2O + IMP <=> Inosine + Phosphate | cytosol | 3.1.3.5, 3.1.3.99 | pswu:SY83_03090 | -
Phosphoribosylformylglycinamidine Synthase | N-Formyl-GAR + H2O + ATP + L-Glutamine => 5'-Phosphoribosylformylglycinamidine + ADP + Phosphate + L-Glutamate + H+ | cytosol | 6.3.5.3 | hco:LOKO_01542 or rch:RUM_04840 | -
Phosphoribosylformylglycinamidine Cyclo-Ligase | ATP + 5'-Phosphoribosylformylglycinamidine <=> AIR + ADP + Phosphate + H+ | cytosol | 6.3.3.1 | ruk:A4V00_16220 or rus:RBI_II00079 or bpro:PMF13cell1_05378 or clt:CM240_2724 | -
P1,P4-Bis(5'-nucleosyl)-tetraphosphate nucleotidohydrolase | XppppX + H2O => XTP + H+ + XMP | cytosol | 3.6.1.17 | rch:RUM_04020 | -
XTP pyrophosphohydrolase | XTP + H2O => PPi + 2 H+ + XMP | cytosol | 3.6.1.-, 3.6.1.19, 3.6.1.66 | rch:RUM_12970 or ntr:B0W44_04475 | -
Bis(5'-Nucleosyl)-Tetraphosphatase (Asymmetrical) | GppppG + H2O => GTP + H+ + GMP | cytosol | 3.6.1.17 | rch:RUM_04020 | -
APS:ATP adenylyltransferase | ATP + APS => Sulfate + H+ + AppppA | cytosol | 2.7.7.53 | pfi:PFC_04760 | -
P1,P4-Bis(5'-Adenosyl)-Tetraphosphate Adenylohydrolase | AppppA + H2O <=> ATP + AMP + H+ | cytosol | 3.6.1.17, 3.6.1.61 | rch:RUM_04020 | -
ADP:ATP adenylyltransferase | ATP + ADP => Phosphate + H+ + AppppA | cytosol | 2.7.7.53 | pfi:PFC_04760 | -
Diphosphate 5-Phospho-Alpha-D-Ribosyltransferase | Guanine + PRPP => PPi + H+ + GMP | cytosol | 2.4.2.22, 2.4.2.7, 2.4.2.8 | ral:Rumal_1168 or syf:Synpcc7942_2454 or fpa:FPR_21670 | -
1-(5'-Phosphoribosyl)-5-Amino-4-Imidazolecarboxamide:Pyrophosphate Phosphoribosyltransferase | 5-Amino-4-imidazolecarboxyamide + PRPP => AICAR + PPi + H+ | cytosol | 2.4.2.7 | ral:Rumal_1168 or syf:Synpcc7942_2454 | -
Adp-Ribose Pyrophosphatase | ADPribose + H2O => AMP + 2 H+ + ribose-5-phosphate | cytosol | 3.6.1.-, 3.6.1.13, 3.6.1.21 | ibu:IB211_02906c or mla:Mlab_0185 or panc:E2636_09690 | -
5-carboxyamino-1-(5-phospho-D-ribosyl)imidazole carboxymutase | 5'-Phosphoribosyl-4-carboxy-5-aminoimidazole => 5-phosphoribosyl-5-carboxyaminoimidazole + H+ | cytosol | 5.4.99.18 | hsd:SD1D_0979 | -
2'-Deoxyinosine-5'-triphosphate pyrophosphohydrolase | dITP + H2O => dIMP + PPi + 2 H+ | cytosol | 3.6.1.-, 3.6.1.19 | rch:RUM_12970 or ntr:B0W44_04475 | -
GTP diphosphohydrolase (diphosphate-forming) | H2O + GTP => PPi + 2 H+ + GMP | cytosol | 3.6.1.19, 3.6.1.8 | rch:RUM_12970 or kge:TQ33_1475 or ntr:B0W44_04475 | -
Inosine 5'-triphosphate pyrophosphohydrolase | H2O + ITP => PPi + 2 H+ + IMP | cytosol | 3.6.1.-, 3.6.1.19, 3.6.1.8 | rch:RUM_12970 or kge:TQ33_1475 or ntr:B0W44_04475 | -
GTP:pyruvate 2-O-phosphotransferase | GDP + Phosphoenolpyruvate + H+ <=> Pyruvate + GTP | cytosol | 2.7.1.40 | ccel:CCDG5_1883 | -
dATP:pyruvate O2-phosphotransferase | Phosphoenolpyruvate + H+ + dGDP <=> Pyruvate + dGTP | cytosol | 2.7.1.40 | ccel:CCDG5_1883 | -
dATP:pyruvate 2-O-phosphotransferase | Phosphoenolpyruvate + H+ + dADP <=> Pyruvate + dATP | cytosol | 2.7.1.40 | ccel:CCDG5_1883 | -
2'-Deoxyguanosine 5'-triphosphate diphosphohydrolase | dGTP + H2O => PPi + 2 H+ + dGMP | cytosol | 3.6.1.-, 3.6.1.19 | rch:RUM_12970 or ntr:B0W44_04475 | -
Dgmp Phosphotransferase | dGMP + ATP + H+ <=> dGDP + ADP | cytosol | 2.7.4.12, 2.7.4.8 | cso:CLS_26860 | -
2'-Deoxyguanosine 5'-monophosphate phosphohydrolase | H2O + dGMP => Deoxyguanosine + Phosphate | cytosol | 3.1.3.5 | pswu:SY83_03090 or eha:Ethha_2762 | -
dGTP triphosphohydrolase | H2O + dGTP <=> Deoxyguanosine + H+ + Triphosphate | cytosol | 3.1.5.1 | rch:RUM_00590 | -
Gtp Diphosphokinase | ATP + GTP <=> AMP + 2 H+ + Guanosine 5'-triphosphate,3'-diphosphate | cytosol | 2.7.6.5 | ccel:CCDG5_0221 | -
Guanosine-5'-Triphosphate,3'-Diphosphate Pyrophosphatase | Guanosine 5'-triphosphate,3'-diphosphate + H2O => Guanosine 3',5'-bis(diphosphate) + Phosphate + H+ | cytosol | 3.6.1.11, 3.6.1.40 | tav:G4V39_10830 or ibu:IB211_02163 | -
Guanosine-3',5'-bis(diphosphate) 3'-pyrophosphohydrolase | H2O + Guanosine 3',5'-bis(diphosphate) => PPi + GDP | cytosol | 3.1.7.2 | ccel:CCDG5_0221 | -
Phosphoribosylaminoimidazole-Succinocarboxamide Synthetase | ATP + L-Aspartate + 5'-Phosphoribosyl-4-carboxy-5-aminoimidazole => ADP + Phosphate + 2 H+ + SAICAR | cytosol | 6.3.2.6 | erl:AOC36_10825 or mik:FOE78_19025 or cpro:CPRO_23540 | -
ATP Pyrophosphatase | H2O + ATP => PPi + AMP + 2 H+ | cytosol | 3.6.1.8 | kge:TQ33_1475 | -
2',3'-Cyclic GMP 3'-nucleotidohydrolase | 2',3'-Cyclic GMP + H2O <=> Gp + H+ | cytosol | 3.1.4.16 | pswu:SY83_03090 or kol:Kole_1113 | -
3'-nucleotidase (GMP) | H2O + Gp => Guanosine + Phosphate | cytosol | 3.1.3.6 | pswu:SY83_03090 or kol:Kole_1113 | -
2',3'-Cyclic AMP 3'-nucleotidohydrolase | 2',3'-Cyclic AMP + H2O <=> 3'-AMP + H+ | cytosol | 3.1.4.16 | pswu:SY83_03090 or kol:Kole_1113 | -
3'-Adenosine monophosphate phosphohydrolase | H2O + 3'-AMP => Phosphate + Adenosine | cytosol | 3.1.3.6 | pswu:SY83_03090 or kol:Kole_1113 | -
Purine Nucleoside Phosphorylase | Phosphate + Adenosine <=> Adenine + Ribose 1-phosphate | cytosol | 2.4.2.1 | hsd:SD1D_0585 | -
ADENPRIBOSYLTRAN-RXN | PRPP + Adenine => PPi + AMP + H+ | cytosol | 2.4.2.7, 2.4.2.8 | ral:Rumal_1168 or syf:Synpcc7942_2454 or fpa:FPR_21670 | -
Adenine aminohydrolase | H2O + H+ + Adenine <=> HYXN + NH3 | cytosol | 3.5.4.2 | awo:Awo_c28000 | -
Inosine:Phosphate Alpha-D-Ribosyltransferase | HYXN + Ribose 1-phosphate => Phosphate + Inosine | cytosol | 2.4.2.1, 2.4.2.15 | hsd:SD1D_0585 | -
Deoxyinosine:orthophosphate ribosyltransferase | HYXN + deoxyribose-1-phosphate => Deoxyinosine + Phosphate | cytosol | 2.4.2.1, 2.4.2.4 | hsd:SD1D_0585 | -
Hypoxanthine Phosphoribosyltransferase | PRPP + HYXN => PPi + H+ + IMP | cytosol | 2.4.2.8 | fpa:FPR_21670 | -
Deoxyadenosine:orthophosphate ribosyltransferase | Adenine + deoxyribose-1-phosphate => Phosphate + Deoxyadenosine | cytosol | 2.4.2.1 | hsd:SD1D_0585 | -
ATP:deoxyadenosine 5'-phosphotransferase | ATP + Deoxyadenosine <=> ADP + H+ + dAMP | cytosol | 2.7.1.76 | - | -
2'-Deoxyadenosine 5'-monophosphate phosphohydrolase | dAMP + H2O => Deoxyadenosine + Phosphate | cytosol | 3.1.3.5 | pswu:SY83_03090 or eha:Ethha_2762 | -
Atp:Damp Phosphotransferase | ATP + H+ + dAMP <=> ADP + dADP | cytosol | 2.7.4.11, 2.7.4.3 | rbp:B6259_08715 | -
Xanthosine:Orthophosphate Ribosyltransferase | XAN + Ribose 1-phosphate => Phosphate + Xanthosine | cytosol | 2.4.2.-, 2.4.2.1 | hsd:SD1D_0585 | -
Purine Nucleoside Phosphorylase | Guanine + Ribose 1-phosphate => Phosphate + Guanosine | cytosol | 2.4.2.1, 2.4.2.15 | hsd:SD1D_0585 | -
5'-Nucleotidase | H2O + AMP => Adenosine + Phosphate | cytosol | 3.1.3.5 | pswu:SY83_03090 | -
Adenylokinase | ATP + AMP + H+ <=> 2 ADP | cytosol | 2.7.4.3 | rbp:B6259_08715 | -
Deoxyguanosine:orthophosphate ribosyltransferase | deoxyribose-1-phosphate + Guanine => Phosphate + Deoxyguanosine | cytosol | 2.4.2.1, 2.4.2.4 | hsd:SD1D_0585 | -
Xmp:Pyrophosphate Phosphoribosyltransferase | PRPP + XAN => PPi + H+ + XMP | cytosol | 2.4.2.22, 2.4.2.8 | fpa:FPR_21670 | -

Subsystem: Purine metabolism